Organism: Yoonia litorea. Proteins placed by automatic annotation (unreviewed entries).

Sub-pathway: 2-hydroxy-3-oxobutyl phosphate from D-ribulose 5-phosphate
Step 1 of 1: 3,4-dihydroxy-2-butanone-4-phosphate synthase (EC 4.1.99.12). Genes: ribB (SAMN05444714_0653, A0A1I6LL45)
  D-ribulose 5-phosphate = (2S)-2-hydroxy-3-oxobutyl phosphate + formate + H(+) [RHEA:18457]

Sub-pathway: 5-amino-6-(D-ribitylamino)uracil from GTP
Step 1 of 4: GTP cyclohydrolase II (EC 3.5.4.25). Genes: ribA (SAMN05444714_2716, A0A1I6MZ76)
  GTP + 4 H2O = 2,5-diamino-6-hydroxy-4-(5-phosphoribosylamino)-pyrimidine + formate + 2 phosphate + 3 H(+) [RHEA:23704]
Step 2 of 4: diaminohydroxyphosphoribosylaminopyrimidine deaminase (EC 3.5.4.26); 5-amino-6-(5-phosphoribosylamino)uracil reductase (EC 1.1.1.193). Genes: SAMN05444714_0648 (A0A1I6LLT4)
  2,5-diamino-6-hydroxy-4-(5-phosphoribosylamino)-pyrimidine + H2O + H(+) = 5-amino-6-(5-phospho-D-ribosylamino)uracil + NH4(+) [RHEA:21868]
  5-amino-6-(5-phospho-D-ribitylamino)uracil + NADP(+) = 5-amino-6-(5-phospho-D-ribosylamino)uracil + NADPH + H(+) [RHEA:17845]

Sub-pathway: riboflavin from 2-hydroxy-3-oxobutyl phosphate and 5-amino-6-(D-ribitylamino)uracil
Step 1 of 2: 6,7-dimethyl-8-ribityllumazine synthase (EC 2.5.1.78). Genes: ribH (SAMN05444714_0654, A0A1I6LLC5), SAMN05444714_2194 (A0A1I6MUU0)
  (2S)-2-hydroxy-3-oxobutyl phosphate + 5-amino-6-(D-ribitylamino)uracil = 6,7-dimethyl-8-(1-D-ribityl)lumazine + phosphate + 2 H2O + H(+) [RHEA:26152]

Pathway: riboflavin biosynthesis (cofactor biosynthesis) in Yoonia litorea.
